Pathway: RNA polymerase - Pseudomonas multiresinivorans
KEGG pathway pmui03020
Organism: Pseudomonas multiresinivorans (Prokaryotes > Bacteria > other Gammaproteobacteria > Pseudomonas)
The steps and any description are KEGG's general ones. This genome's genes are matched to them by orthology.
Class: Genetic Information Processing > Transcription

Genes:
* rpoB (G4G71_29380): DNA-directed RNA polymerase subunit beta [K03043; EC 2.7.7.6]
* rpoC (G4G71_29375): DNA-directed RNA polymerase subunit beta' [K03046; EC 2.7.7.6]
* rpoA (G4G71_29220): DNA-directed RNA polymerase subunit alpha [K03040; EC 2.7.7.6]
* rpoZ (G4G71_03905): DNA-directed RNA polymerase subunit omega [K03060; EC 2.7.7.6]
